MapMan bin: Protein modification > glycosylation > N-linked glycosylation > complex N-glycan maturation
Species: Populus trichocarpa
Database: MapMan bin assignment (PLAZA 5.0)
Identifier: 18.1.1.6
Parent bin: Protein modification > glycosylation > N-linked glycosylation
Child terms with annotated genes: Protein modification > glycosylation > N-linked glycosylation > complex N-glycan maturation > class-I glucosidase I (1); Protein modification > glycosylation > N-linked glycosylation > complex N-glycan maturation > alpha-1,4-fucosyltransferase (2); Protein modification > glycosylation > N-linked glycosylation > complex N-glycan maturation > class-II glucosidase II heterodimer (6); Protein modification > glycosylation > N-linked glycosylation > complex N-glycan maturation > class-I alpha-mannosidase I (2); Protein modification > glycosylation > N-linked glycosylation > complex N-glycan maturation > class-II alpha-mannosidase II (3); Protein modification > glycosylation > N-linked glycosylation > complex N-glycan maturation > N-acetylglucosamine transferase (GnT-I) (2); Protein modification > glycosylation > N-linked glycosylation > complex N-glycan maturation > N-acetylglucosaminyltransferase (GnT-II) (1); Protein modification > glycosylation > N-linked glycosylation > complex N-glycan maturation > beta-1,2-xylosyltransferase (1); Protein modification > glycosylation > N-linked glycosylation > complex N-glycan maturation > alpha-1,3-fucosyltransferase (1); Protein modification > glycosylation > N-linked glycosylation > complex N-glycan maturation > beta-1,3-galactosyltransferase (2)

Protein modification > glycosylation > N-linked glycosylation > complex N-glycan maturation > class-I glucosidase I (1):
LOC7477030

Protein modification > glycosylation > N-linked glycosylation > complex N-glycan maturation > alpha-1,4-fucosyltransferase (2):
LOC7467417, LOC18104441

Protein modification > glycosylation > N-linked glycosylation > complex N-glycan maturation > class-II glucosidase II heterodimer (6):
- LOC7457685 (glucosidase 2 subunit beta)
- LOC7463563 (glucosidase 2 subunit beta)
- LOC7479164 (probable glucan 1,3-alpha-glucosidase)
- LOC7482359 (glucosidase 2 subunit beta)
- LOC7490181 (probable glucan 1,3-alpha-glucosidase)
- Potri.013G060332

Protein modification > glycosylation > N-linked glycosylation > complex N-glycan maturation > class-I alpha-mannosidase I (2):
- LOC7490491 (mannosyl-oligosaccharide 1,2-alpha-mannosidase MNS1)
- LOC7497790 (mannosyl-oligosaccharide 1,2-alpha-mannosidase MNS1)

Protein modification > glycosylation > N-linked glycosylation > complex N-glycan maturation > class-II alpha-mannosidase II (3):
- LOC18095306 (alpha-mannosidase 2)
- Potri.008G117400
- LOC7495932 (alpha-mannosidase 2)

Protein modification > glycosylation > N-linked glycosylation > complex N-glycan maturation > N-acetylglucosamine transferase (GnT-I) (2):
LOC18098157 LOC7474891

Protein modification > glycosylation > N-linked glycosylation > complex N-glycan maturation > N-acetylglucosaminyltransferase (GnT-II) (1):
- LOC7456009 (alpha-1,6-mannosyl-glycoprotein 2-beta-N-acetylglucosaminyltransferase)

Protein modification > glycosylation > N-linked glycosylation > complex N-glycan maturation > beta-1,2-xylosyltransferase (1):
- LOC7485076 (beta-1,2-xylosyltransferase)

Protein modification > glycosylation > N-linked glycosylation > complex N-glycan maturation > alpha-1,3-fucosyltransferase (1):
LOC7457535

Protein modification > glycosylation > N-linked glycosylation > complex N-glycan maturation > beta-1,3-galactosyltransferase (2):
- LOC7460692 (beta-1,3-galactosyltransferase GALT1)
- LOC7492936 (beta-1,3-galactosyltransferase GALT1)
